Organism: Actinacidiphila rubida. Proteins placed by automatic annotation (unreviewed entries).

Member: glucose-1-phosphate adenylyltransferase (EC 2.7.7.27). Genes: glgC (SAMN05216267_103615, A0A1H8RNW2)
  alpha-D-glucose 1-phosphate + ATP + H(+) = ADP-alpha-D-glucose + diphosphate [RHEA:12120]
Member: maltokinase (EC 2.7.1.175). Genes: SAMN05216267_1020159 (A0A1H8N1J7)
  D-maltose + ATP = alpha-maltose 1-phosphate + ADP + H(+) [RHEA:31915]
Other members. Genes: glgB (SAMN05216267_1020158, A0A1H8N1X8)

Pathway: glycogen biosynthesis (glycan biosynthesis) in Actinacidiphila rubida.
